Pathway: Nonribosomal peptide structures - Vibrio japonicus
KEGG pathway vjp01054
Organism: Vibrio japonicus (Prokaryotes > Bacteria > other Gammaproteobacteria > Vibrio)
Derived from the reference map by orthology, which does not show that the pathway is active here.
Class: Metabolism > Metabolism of terpenoids and polyketides

Genes
NP165_13880: amino acid racemase [K01779; EC 5.1.1.13]
